Proteasomal Pup-dependent pathway in Aeromicrobium erythreum

Class: Protein degradation. Proteins placed by automatic annotation (unreviewed entries).

Other members. Genes: pup (AERYTH_08965, A0A0U3KIZ8), prcA (AERYTH_08955, A0A0U4BHX6), pafA (AERYTH_08940, A0A0U4C1H0), prcB (AERYTH_08960, A0A0U4D9I0)
